MapMan bin: External stimuli response > temperature > sensing and signalling > thermomorphogenesis regulation > MAP4K-type accessory protein kinase (TOI4/5)
Species: Manihot esculenta
Database: MapMan bin assignment (MapMan store resource 540)
Identifier: 26.4.1.4.2
Parent bin: External stimuli response > temperature > sensing and signalling > thermomorphogenesis regulation

Genes assigned to this bin (2):
- LOC110626518 (serine/threonine-protein kinase BLUS1)
- manes.02g003400
